NAD(+) biosynthesis in Prevotella heparinolytica

Class: Cofactor biosynthesis. Proteins placed by automatic annotation (unreviewed entries).

Sub-pathway: iminoaspartate from L-aspartate (oxidase route)
Step 1 of 1: L-aspartate oxidase (EC 1.4.3.16). Genes: EII33_09180 (A0A3P2A4S4)
  L-aspartate + O2 = iminosuccinate + H2O2 [RHEA:25876]

Sub-pathway: nicotinate D-ribonucleotide from nicotinate
Step 1 of 1: nicotinate phosphoribosyltransferase (EC 6.3.4.21). Genes: pncB (EII33_11550, A0A3P2A016)
  5-phospho-alpha-D-ribose 1-diphosphate + nicotinate + ATP + H2O = nicotinate beta-D-ribonucleotide + ADP + phosphate + diphosphate [RHEA:36163]

Sub-pathway: quinolinate from iminoaspartate
Step 1 of 1: quinolinate synthase (EC 2.5.1.72). Genes: nadA (EII33_11115, A0A3P2A3R3)
  iminosuccinate + dihydroxyacetone phosphate = quinolinate + phosphate + 2 H2O + H(+) [RHEA:25888]

Sub-pathway: nicotinate D-ribonucleotide from quinolinate
Step 1 of 1: nicotinate-nucleotide diphosphorylase (carboxylating) (EC 2.4.2.19). Genes: nadC (EII33_04445, A0A3P2AA10)
  nicotinate beta-D-ribonucleotide + CO2 + diphosphate = quinolinate + 5-phospho-alpha-D-ribose 1-diphosphate + 2 H(+) [RHEA:12733]

Sub-pathway: deamido-NAD(+) from nicotinate D-ribonucleotide
Step 1 of 1: nicotinate-nucleotide adenylyltransferase (EC 2.7.7.18). Genes: nadD (EII33_11960, A0A3P2A4K7)
  nicotinate beta-D-ribonucleotide + ATP + H(+) = deamido-NAD(+) + diphosphate [RHEA:22860]

Sub-pathway: NAD(+) from deamido-NAD(+) (L-Gln route)
Step 1 of 1: NAD(+) synthase (glutamine-hydrolyzing) (EC 6.3.5.1). Genes: nadE (EII33_02115, A0A3P2ACW9)
  deamido-NAD(+) + L-glutamine + ATP + H2O = L-glutamate + AMP + diphosphate + NAD(+) + H(+) [RHEA:24384]
